EMBL GEMs Mycobacterium hassiacum DSM 44199: genome-scale metabolic model of Mycobacterium hassiacum DSM 44199
Built automatically with CarveMe from the RefSeq genome (Machado et al. 2018, PMID 30192979).

The model has 1294 reactions, 961 metabolites and 847 genes. Metabolites by compartment: cytosol 746, periplasm 110, extracellular space 105.
The model file names no subsystems; reactions are grouped by the subsystem or pathway that their identifiers have in BiGG, VMH, KEGG or MetaCyc, so a group may be only a fragment of its pathway.

Subsystems (reactions, genes):
- Cofactor and Prosthetic Group Biosynthesis: 123, 121
- Exchange and demand reactions: 107, 0
- Transport, Inner Membrane: 84, 45
- Nucleotide Salvage Pathway: 74, 51
- Alternate Carbon Metabolism: 73, 78
- Glycerophospholipid metabolism: 66, 19
- Cell Envelope Biosynthesis: 60, 45
- Transport: 55, 47
- Membrane Lipid Metabolism: 38, 37
- Transport, Outer Membrane Porin: 29, 0
- Arginine and proline metabolism: 27, 26
- Transport, extracellular: 26, 19
- Inorganic Ion Transport and Metabolism: 23, 16
- Glycolysis / Gluconeogenesis: 22, 25
- Purine and Pyrimidine Biosynthesis: 21, 25
- Tyrosine, Tryptophan, and Phenylalanine Metabolism: 20, 19
- Oxidative Phosphorylation: 19, 36
- Methionine Metabolism: 18, 12
- Valine, leucine, and isoleucine metabolism: 17, 17
- Reactions with no subsystem: 16, 13
- Threonine and Lysine Metabolism: 14, 19
- Folate Metabolism: 13, 11
- Pyruvate metabolism: 12, 18
- Citric Acid Cycle: 12, 19
- Fatty Acid Metabolism: 12, 8
- Histidine metabolism: 11, 13
- PHAs Metabolism: 10, 2
- Membrane Metabolism: 10, 2
- Aromatic Compound degradation: 10, 7
- Redox Metabolism: 9, 11
- Glycine and Serine Metabolism: 9, 11
- Pentose phosphate pathway: 9, 9
- Cysteine Metabolism: 8, 14
- Anaplerotic Reactions: 8, 8
- Murein Biosynthesis: 8, 4
- Aromatic Compounds Degradation, B Ketoadipate pathway: 7, 9
- Murein Recycling: 7, 6
- Alanine and Aspartate Metabolism: 7, 10
- Carbohydrates and related molecules: 7, 2
- Phosphate and sulfur: 7, 1
- 4 hydroxyphenylacetate catabolism: 6, 5
- Aromatic Compounds Degradation, Toluene Pathway: 6, 6
- Vitamins and Cofactor Biosynthesis: 6, 4
- Nitrogen metabolism: 6, 5
- Lysine metabolism: 6, 3
- Fatty acid activation: 6, 7
- Lipids: 5, 4
- Sulfur metabolism: 5, 4
- Transport, Outer Membrane: 5, 0
- Glutamate metabolism: 5, 10
- TCA cycle: 4, 3
- Methylglyoxal Metabolism: 4, 6
- Polyprenyl Metabolism: 4, 1
- Valine, leucine and isoleucine degradation: 4, 4
- Lipopolysaccharide Biosynthesis / Recycling: 4, 0
- Tyrosine metabolism: 3, 3
- Fatty Acid Degradation: 3, 8
- Propanoate metabolism: 3, 12
- Butanoate metabolism: 3, 3
- Nucleotide Metabolism: 3, 3
- Amino Acid Metabolism: 3, 5
- Membrane bioenergetics: 3, 2
- Pyrimidine metabolism: 3, 2
- Putative Transporters: 3, 1
- Glycine, serine, alanine, and threonine metabolism: 3, 3
- NAD Metabolism: 3, 2
- Purine synthesis: 2, 1
- Other Amino Acid Metabolism: 2, 2
- Glycine, serine and threonine metabolism: 2, 4
- Alternate Carbon and Nitrogen source, Amines and Polyamines Metabolism: 2, 3
- Riboflavin metabolism: 2, 3
- Wood Ljungadhl Pathway: 2, 3
- Respiratory chain: 2, 2
- Glyoxylate and dicarboxylate metabolism: 2, 4
- Glutathione metabolism: 2, 1
- Central Metabolism: 2, 3
- Channel-type facilitator: 2, 4
- Starch and sucrose metabolism: 2, 2
- Fructose and mannose metabolism: 2, 2
- Sugar Metabolism: 2, 2
- Energy Metabolism: 2, 2
- Biomass and maintenance functions: 2, 3
- Gluconeogenesis: 2, 4
- Respiration: 2, 2
- Cofactor Metabolism: 2, 2
- Benzoate degradation: 1, 2
- Urea cycle and metabolism of amino groups: 1, 1
- Aminosugars metabolism: 1, 1
- Carbohydrate Metabolism: 1, 0
- Transport of unknown mechanism: 1, 0
- Thiamine metabolism: 1, 1
- IMP Biosynthesis: 1, 3
- Ubiquinone Biosynthesis: 1, 1
- Starch metabolism: 1, 1
- ATP-driven transport: 1, 3
- Transport, ABC system: 1, 3
- Folate biosynthesis: 1, 0
- UTP/CTP de novo Synthesis: 1, 1
- Methane metabolism: 1, 2
- Photosynthesis: 1, 0
- Galactose metabolism: 1, 0
- One carbon pool by folate: 1, 1
- Glycerolipid metabolism: 1, 2
- Glyoxylate Metabolism: 1, 1
- Glycogen Metabolism: 1, 1
- Terpenoid backbone biosynthesis: 1, 1
- Inositol phosphate metabolism: 1, 1
- 1 2 Propanediol Catabolism: 1, 1
- Inositol Metabolism: 1, 1
- Nicotinate and nicotinamide metabolism: 1, 1
- Purine metabolism: 1, 1
- Other: 1, 0
- Nitrite metabolism: 1, 1
- CoA Biosynthesis: 1, 1
- Vitamin B6 metabolism: 1, 2
- Pyridoxine Metabolism: 1, 1
- Nucleotides: 1, 2
- PEP-dependent transporter: 1, 0
- Secondary transporters: 1, 0
- Oxidoreduction of electron transfer metabolites: 1, 1
- Sulfur Cysteine and methionine metabolism: 1, 0
- Cofactor and Prosthetic Group Metabolism: 1, 4
- Tryptophan metabolism: 1, 2
- UREA CYCLE: 1, 3

Biomass reaction Biomass reaction: 0.000215957 10-Formyltetrahydrofolate + 0.497466 L-Alanine + 0.000215957 S-Adenosyl-L-methionine + 0.286451 L-Arginine + 0.233442 L-Asparagine + 0.233442 L-Aspartate + 52.4155 ATP + 0.00504062 Calcium + 0.00504062 Chloride + 0.000557809 Coenzyme A + 9.68419e-05 Co2+ + 0.129292 CTP + 0.000686609 Cu2+ + 0.0886878 L-Cysteine + 0.0253397 DATP + 0.0261638 DCTP + 0.0261638 DGTP + 0.0253397 DTTP + 0.000215957 Flavin adenine dinucleotide oxidized + 0.00650293 Fe2+ + 0.00756142 Fe3+ + 0.254849 L-Glutamine + 0.254849 L-Glutamate + 0.59329 Glycine + 0.208303 GTP + 47.0666 H2O + 0.0917461 L-Histidine + 0.281354 L-Isoleucine + 0.189029 Potassium + 0.436303 L-Leucine + 0.332324 L-Lysine + 0.148832 L-Methionine + 0.00840103 Magnesium + 0.000215957 5,10-Methylenetetrahydrofolate + 0.000669178 Mn2+ + 9.68419e-05 Menaquinol 8 + 0.00177318 Nicotinamide adenine dinucleotide + 0.000432883 Nicotinamide adenine dinucleotide phosphate + 0.179414 L-Phenylalanine + 0.214074 L-Proline + 0.000215957 Pyridoxal 5'-phosphate + 0.000215957 Riboflavin + 0.208977 L-Serine + 0.004201 Sulfate + 0.000215957 5,6,7,8-Tetrahydrofolate + 0.000215957 Thiamine diphosphate + 0.245675 L-Threonine + 0.0550478 L-Tryptophan + 0.133541 L-Tyrosine + 0.0968419 Undecaprenyl-diphospho-N-acetylmuramoyl-(N-acetylglucosamine)-L-ala-D-glu-meso-2,6-diaminopimeloyl-D-ala-D-ala + 0.139553 UTP + 0.409798 L-Valine + 0.000330231 Zinc => 52.2462 ADP + 52.2462 H+ + 52.242 Phosphate + 0.749462 Diphosphate